Riboflavin/FAD biosynthesis in Hyphobacterium CCMP332

Genome GCF_014323565.1 (Alphaproteobacteria); 8 of 12 orthologous groups present.

- ribA, GTP cyclohydrolase II (COG0807; EC 3.5.4.25): HXX25_RS05150 (WP_187167432.1, 374 aa)
  GTP + 4 H2O = 2,5-diamino-6-hydroxy-4-(5-phosphoribosylamino)-pyrimidine + formate + 2 phosphate + 3 H(+)
- ArfB, 2-amino-5-formylamino-6-ribosylaminopyrimidin-4-one 5'-monophosphate deformylase (COG1402; EC 3.5.1.102): HXX25_RS11915 (WP_187166123.1, 247 aa)
  2-amino-5-formylamino-6-(5-phospho-D-ribosylamino)pyrimidin-4(3H)-one + H2O = 2,5-diamino-6-(1-D-ribosylamino)pyrimidin-4(3H)-one 5'-phosphate + formate + H(+)
- RibD1, Diaminohydroxyphosphoribosylaminopyrimidine deaminase (COG0117; EC 3.5.4.26): HXX25_RS00050 (WP_233346739.1, 217 aa)
  2,5-diamino-6-hydroxy-4-(5-phosphoribosylamino)-pyrimidine + H2O + H(+) = 5-amino-6-(5-phospho-D-ribosylamino)uracil + NH4(+)
- RibD2, 5-amino-6-(5-phosphoribosylamino)uracil reductase (COG1985; EC 1.1.1.193): HXX25_RS05160 (WP_187167434.1, 224 aa)
  5-amino-6-(5-phospho-D-ribitylamino)uracil + NADP(+) = 5-amino-6-(5-phospho-D-ribosylamino)uracil + NADPH + H(+)
- RibB, 3,4-dihydroxy-2-butanone 4-phosphate synthase (COG0108; EC 4.1.99.12): HXX25_RS05150 (WP_187167432.1, 374 aa)
  D-ribulose 5-phosphate = (2S)-2-hydroxy-3-oxobutyl phosphate + formate + H(+)
- RibE, 6,7-dimethyl-8-ribityllumazine synthase (COG0054; EC 2.5.1.78): HXX25_RS05145 (WP_187167431.1, 141 aa)
  (2S)-2-hydroxy-3-oxobutyl phosphate + 5-amino-6-(D-ribitylamino)uracil = 6,7-dimethyl-8-(1-D-ribityl)lumazine + phosphate + 2 H2O + H(+)
- RibC, Riboflavin synthase (COG0307; EC 2.5.1.9): HXX25_RS05155 (WP_187167433.1, 200 aa)
  2 6,7-dimethyl-8-(1-D-ribityl)lumazine + H(+) = 5-amino-6-(D-ribitylamino)uracil + riboflavin
- RibF1, FAD synthase (COG0196; EC 2.7.7.2): HXX25_RS08390 (WP_187165486.1, 315 aa)
  FMN + ATP + H(+) = FAD + diphosphate
Not found in this genome: gch3 (COG2429), RibCA (COG1731), RifK (COG1339), RibL (COG0615)
